Chlorocyclohexane and chlorobenzene degradation - Bacillus rugosus
KEGG pathway bry00361
Organism: Bacillus rugosus (Prokaryotes > Bacteria > Bacilli > Bacillus)
Derived from the reference map by orthology, which does not show that the pathway is active here.
Class: Metabolism > Xenobiotics biodegradation and metabolism

[Reactions]
- Chloroacetic acid => Glycolate. Chloroacetic acid + H2O <=> Glycolate + Hydrochloric acid (R05287, EC 3.8.1.2). Catalysed by 2-haloacid dehalogenase: M0696_04205.
- 4-Chlorocatechol => 5-Chloro-2-hydroxymuconic semialdehyde. 4-Chlorocatechol + Oxygen <=> 5-Chloro-2-hydroxymuconic semialdehyde (R05406, EC 1.13.11.2). Catalysed by catechol 2,3-dioxygenase: M0696_04640.
